A KEGG organism pathway
Organism: Lactococcus formosensis (Prokaryotes > Bacteria > Bacilli > Lactococcus)
Genes are placed on KEGG's reference pathway by orthology. The organism may not use every step.
Only part of this genome's gene assignments is listed here.

[Reaction sequence 1]
1. Dimethylallyl diphosphate + Isopentenyl diphosphate => Geranyl diphosphate. Dimethylallyl diphosphate + Isopentenyl diphosphate <=> Diphosphate + Geranyl diphosphate (R01658, EC 2.5.1.1). Catalysed by geranylgeranyl diphosphate synthase, type II: LMK00_02845.
2. Geranyl diphosphate + Isopentenyl diphosphate => trans,trans-Farnesyl diphosphate. Geranyl diphosphate + Isopentenyl diphosphate <=> Diphosphate + trans,trans-Farnesyl diphosphate (R02003, EC 2.5.1.10). Catalysed by geranylgeranyl diphosphate synthase, type II: LMK00_02845.
3. trans,trans-Farnesyl diphosphate + Isopentenyl diphosphate => Geranylgeranyl diphosphate. trans,trans-Farnesyl diphosphate + Isopentenyl diphosphate <=> Diphosphate + Geranylgeranyl diphosphate (R02061, EC 2.5.1.29). Catalysed by geranylgeranyl diphosphate synthase, type II: LMK00_02845.

[Reaction sequence 2 (genes listed for only part of it)]
1. Acetyl-CoA <=> Acetoacetyl-CoA. 2 Acetyl-CoA <=> CoA + Acetoacetyl-CoA (R00238, EC 2.3.1.9). Catalysed by acetyl-CoA C-acetyltransferase: LMK00_07355.
2. Acetoacetyl-CoA + Acetyl-CoA => (S)-3-Hydroxy-3-methylglutaryl-CoA. (S)-3-Hydroxy-3-methylglutaryl-CoA + CoA <=> Acetyl-CoA + H2O + Acetoacetyl-CoA (R01978, EC 2.3.3.10). Catalysed by hydroxymethylglutaryl-CoA synthase: LMK00_07360.
3. (S)-3-Hydroxy-3-methylglutaryl-CoA => (R)-Mevalonate. Reaction R02082.
4. (R)-Mevalonate => (R)-5-Phosphomevalonate. ATP + (R)-Mevalonate <=> ADP + (R)-5-Phosphomevalonate (R02245, EC 2.7.1.36). Catalysed by mevalonate kinase: mvk (LMK00_01390).
5. (R)-5-Phosphomevalonate => (R)-5-Diphosphomevalonate. ATP + (R)-5-Phosphomevalonate <=> ADP + (R)-5-Diphosphomevalonate (R03245, EC 2.7.4.2). Catalysed by phosphomevalonate kinase: LMK00_01405.
6. (R)-5-Diphosphomevalonate => Isopentenyl diphosphate. ATP + (R)-5-Diphosphomevalonate <=> ADP + Orthophosphate + Isopentenyl diphosphate + CO2 (R01121, EC 4.1.1.33). Catalysed by diphosphomevalonate decarboxylase: mvaD (LMK00_01400).
7. Isopentenyl diphosphate <=> Dimethylallyl diphosphate (R01123, EC 5.3.3.2). Catalysed by isopentenyl-diphosphate Delta-isomerase: fni (LMK00_01410).

[Further reactions]
- (S)-3-Hydroxy-3-methylglutaryl-CoA <=> (R)-Mevalonate. (R)-Mevalonate + CoA + 2 NAD+ <=> (S)-3-Hydroxy-3-methylglutaryl-CoA + 2 NADH + 2 H+ (R02081, EC 1.1.1.88). Catalysed by hydroxymethylglutaryl-CoA reductase: LMK00_07350.
- D-Glyceraldehyde 3-phosphate + Pyruvate <=> 1-Deoxy-D-xylulose 5-phosphate. Pyruvate + D-Glyceraldehyde 3-phosphate <=> 1-Deoxy-D-xylulose 5-phosphate + CO2 (R05636, EC 2.2.1.7). Catalysed by 1-deoxy-D-xylulose-5-phosphate synthase: LMK00_02525.
- trans,trans-Farnesyl diphosphate => di-trans,poly-cis-Undecaprenyl diphosphate. trans,trans-Farnesyl diphosphate + 8 Isopentenyl diphosphate <=> di-trans,poly-cis-Undecaprenyl diphosphate + 8 Diphosphate (R06447, EC 2.5.1.31). Catalysed by undecaprenyl diphosphate synthase: LMK00_10695.

The pathway described above: Terpenoid backbone biosynthesis - Lactococcus formosensis
KEGG pathway lfo00900
Class: Metabolism > Metabolism of terpenoids and polyketides

[Modules complete in this genome]
- C10-C20 isoprenoid biosynthesis, bacteria (M00364)
